A KEGG organism pathway
Organism: Lysinibacillus macroides (Prokaryotes > Bacteria > Bacilli > Lysinibacillus)
Projected from a reference pathway through KEGG orthologs, so not all of it need apply to this organism.

## Reaction sequence 1
1. Acetyl-CoA + Oxaloacetate <=> Citrate. Citrate + CoA <=> Acetyl-CoA + H2O + Oxaloacetate (R00351, EC 2.3.3.1, 2.3.3.5). Catalysed by citrate synthase: citZ (I6G82_03105).
2. Citrate <=> cis-Aconitate. Citrate <=> cis-Aconitate + H2O (R01325, EC 4.2.1.3). Catalysed by aconitate hydratase: acnA (I6G82_08170).
3. cis-Aconitate <=> Isocitrate. Isocitrate <=> cis-Aconitate + H2O (R01900, EC 4.2.1.3). Catalysed by aconitate hydratase: acnA.
4. Isocitrate => Glyoxylate. Isocitrate <=> Succinate + Glyoxylate (R00479, EC 4.1.3.1). Catalysed by isocitrate/methylisocitrate lyase: aceA (I6G82_17995).
5. Acetyl-CoA + Glyoxylate <=> (S)-Malate. (S)-Malate + CoA <=> Acetyl-CoA + H2O + Glyoxylate (R00472, EC 2.3.3.9). Catalysed by malate synthase: I6G82_19760.
6. (S)-Malate <=> Oxaloacetate. (S)-Malate + NAD+ <=> Oxaloacetate + NADH + H+ (R00342, EC 1.1.1.37). Catalysed by malate dehydrogenase: mdh (I6G82_03115), mdh (I6G82_09120), mdh (I6G82_10415).

## Reaction sequence 2
1. Propanoyl-CoA => (S)-Methylmalonyl-CoA. ATP + Propanoyl-CoA + HCO3- <=> ADP + Orthophosphate + (S)-Methylmalonyl-CoA (R01859, EC 6.4.1.3). Catalysed by propionyl-CoA carboxylase beta subunit: I6G82_05615.
2. (S)-Methylmalonyl-CoA => (R)-Methylmalonyl-CoA. (R)-Methylmalonyl-CoA <=> (S)-Methylmalonyl-CoA (R02765, EC 5.1.99.1). Catalysed by methylmalonyl-CoA/ethylmalonyl-CoA epimerase: mce (I6G82_05610).
3. (R)-Methylmalonyl-CoA <=> Succinyl-CoA (R00833, EC 5.4.99.2). Catalysed by methylmalonyl-CoA mutase: I6G82_05580, scpA (I6G82_05585).

## Further reactions
* Acetyl-CoA => Acetoacetyl-CoA. 2 Acetyl-CoA <=> CoA + Acetoacetyl-CoA (R00238, EC 2.3.1.9). Catalysed by acetyl-CoA C-acetyltransferase: I6G82_05345, I6G82_12275, I6G82_15750, I6G82_16810.
* (2S)-Ethylmalonyl-CoA <=> (2R)-Ethylmalonyl-CoA (R09979, EC 5.1.99.1). Catalysed by methylmalonyl-CoA/ethylmalonyl-CoA epimerase: mce.
* 2-Phosphoglycolate => Glycolate. 2-Phosphoglycolate + H2O <=> Glycolate + Orthophosphate (R01334, EC 3.1.3.18). Catalysed by phosphoglycolate phosphatase: I6G82_09180, I6G82_10730, I6G82_12000, I6G82_21120.
* Hydrogen peroxide => Oxygen. 2 Hydrogen peroxide <=> Oxygen + 2 H2O (R00009, EC 1.11.1.6). Catalysed by catalase: I6G82_00120, I6G82_08210, I6G82_14585, I6G82_17410, I6G82_22030, I6G82_23635.
* Glyoxylate + L-Glutamate => 2-Oxoglutarate + Glycine. Glycine + 2-Oxoglutarate <=> Glyoxylate + L-Glutamate (R00372, EC 2.6.1.-). Catalysed by 2-aminoadipate transaminase: I6G82_05840.
* Glyoxylate => Glycine. L-Alanine + Glyoxylate <=> Pyruvate + Glycine (R00369, EC 2.6.1.-). Catalysed by 2-aminoadipate transaminase: I6G82_05840.
* Glycine => L-Serine. 5,10-Methylenetetrahydrofolate + Glycine + H2O <=> Tetrahydrofolate + L-Serine (R00945, EC 2.1.2.1). Catalysed by glycine hydroxymethyltransferase: I6G82_15585, I6G82_23030.
* Hydroxypyruvate => D-Glycerate. D-Glycerate + NAD+ <=> Hydroxypyruvate + NADH + H+ (R01388, EC 1.1.1.26, 1.1.1.29). Catalysed by glyoxylate reductase: I6G82_16445; glycerate dehydrogenase: I6G82_17305.
* Glycine => Ammonia. Glycine + Tetrahydrofolate + NAD+ <=> 5,10-Methylenetetrahydrofolate + Ammonia + CO2 + NADH + H+ (R01221, EC 1.4.1.27). Catalysed by glycine cleavage system P protein (glycine dehydrogenase) subunit 1: gcvPA (I6G82_05190); glycine cleavage system P protein (glycine dehydrogenase) subunit 2: gcvPB (I6G82_05195); dihydrolipoyl dehydrogenase: lpdA (I6G82_05560), lpdA (I6G82_14215); glycine cleavage system T protein (aminomethyltransferase): gcvT (I6G82_05185); glycine cleavage system H protein: gcvH (I6G82_01000).
* Formate <=> CO2. Formate + NAD+ <=> H+ + CO2 + NADH (R00519, EC 1.17.1.9). Catalysed by formate dehydrogenase major subunit: fdhF (I6G82_06370).
* Glycolaldehyde <=> Glycolate. Glycolaldehyde + NAD+ + H2O <=> Glycolate + NADH + H+ (R01333, EC 1.2.1.21). Catalysed by lactaldehyde dehydrogenase / glycolaldehyde dehydrogenase: aldA (I6G82_17930).
* Glycolate <=> Glyoxylate. Glycolate + NAD+ <=> Glyoxylate + NADH + H+ (R00717, EC 1.1.1.26, 1.1.1.29). Catalysed by glyoxylate reductase: I6G82_16445; glycerate dehydrogenase: I6G82_17305.
* L-Glutamate => L-Glutamine. ATP + L-Glutamate + Ammonia <=> ADP + Orthophosphate + L-Glutamine (R00253, EC 6.3.1.2). Catalysed by glutamine synthetase: glnA (I6G82_12100), glnA (I6G82_12700).
* D-Glycerate => 2-Phospho-D-glycerate. D-Glycerate + ATP <=> 2-Phospho-D-glycerate + ADP (R08572, EC 2.7.1.165). Catalysed by glycerate 2-kinase: I6G82_17285.
* Acetate => Acetyl-CoA. ATP + Acetate + CoA <=> AMP + Diphosphate + Acetyl-CoA (R00235, EC 6.2.1.1). Catalysed by acetyl-CoA synthetase: acsA (I6G82_02325), I6G82_02995, I6G82_20075.
* 4-Hydroxy-2-oxoglutarate <=> Pyruvate + Glyoxylate (R00470, EC 4.1.3.42). Catalysed by 2-dehydro-3-deoxyphosphogluconate aldolase / (4S)-4-hydroxy-2-oxoglutarate aldolase: I6G82_12005, I6G82_20670.
* meso-Tartaric acid <=> 2-Hydroxy-3-oxosuccinate. meso-Tartaric acid + NAD+ <=> 2-Hydroxy-3-oxosuccinate + NADH + H+ (R02545, EC 1.1.1.93). Catalysed by tartrate dehydrogenase/decarboxylase / D-malate dehydrogenase: I6G82_13980.
* (R,R)-Tartaric acid <=> 2-Hydroxy-3-oxosuccinate. (R,R)-Tartaric acid + NAD+ <=> 2-Hydroxy-3-oxosuccinate + NADH + H+ (R06180, EC 1.1.1.93). Catalysed by tartrate dehydrogenase/decarboxylase / D-malate dehydrogenase: I6G82_13980.

This pathway is Glyoxylate and dicarboxylate metabolism - Lysinibacillus macroides.
KEGG pathway lmac00630
Class: Metabolism > Carbohydrate metabolism

## Modules complete in this genome
* Glyoxylate cycle (M00012)
* Glycine cleavage system (M00621)
